Organism: Helianthus annuus
Source: MapMan bin assignment (PLAZA 5.0)

Genes assigned to this bin (3):
- HanXRQChr07g0188531
- HanXRQChr15g0486511
- HanXRQChr16g0522971

MapMan bin: RNA processing > organelle machinery > pre-mRNA splicing > mitochondrial RNA splicing > group-II intron splicing > type-I splicing factor (nMAT1/2)
Identifier: 16.11.4.2.1.2
Parent bin: RNA processing > organelle machinery > pre-mRNA splicing > mitochondrial RNA splicing > group-II intron splicing
